# Redox homeostasis > singlet oxygen-induced signalling

Organism: Oryza sativa Japonica Group
Source: MapMan bin assignment (MapMan store resource 541)

Redox homeostasis > singlet oxygen-induced signalling > plastidial regulatory protein (EXECUTER) (2):
LOC4326159, LOC4348941

Redox homeostasis > singlet oxygen-induced signalling > EXECUTER-cleavage protease (FtsH2) (2):
- LOC4341796 (ATP-dependent zinc metalloprotease FTSH 2, chloroplastic-like)
- LOC4340563 (ATP-dependent zinc metalloprotease FTSH 6, chloroplastic-like)

Redox homeostasis > singlet oxygen-induced signalling > protein lysine N-methyltransferase (SAFE1) (1):
LOC4351854

Redox homeostasis > singlet oxygen-induced signalling > regulatory protein (MBS) (1):
LOC4342023

Identifier: 10.8
Parent bin: Redox homeostasis
Child terms with annotated genes: Redox homeostasis > singlet oxygen-induced signalling > plastidial regulatory protein (EXECUTER) (2); Redox homeostasis > singlet oxygen-induced signalling > EXECUTER-cleavage protease (FtsH2) (2); Redox homeostasis > singlet oxygen-induced signalling > protein lysine N-methyltransferase (SAFE1) (1); Redox homeostasis > singlet oxygen-induced signalling > regulatory protein (MBS) (1)
